Formation of editosomes by ADAR proteins

Organism: Mus musculus
Source: Reactome R-MMU-77042

Inferred computationally, by protein orthology, from the curated human pathway; names of forms and residue numbers follow that pathway's proteins.

Parent pathway: mRNA Editing: A to I Conversion

Steps in order:

(1) Formation of ADAR1 homodimer
Equation: 2 ADAR → ADAR1 homodimer
Location: nucleoplasm
Where:
  ADAR1 homodimer = complex of 2 ADAR
PMID: 12618436, 12840004
Leads to: step 2

(2) Binding of ADAR1 homodimer to dsRNA duplex
Equation: dsRNA duplex + ADAR1 homodimer → Editosome (ADAR1) complex
Location: nucleoplasm
Where:
  Editosome (ADAR1) complex = complex of dsRNA duplex, ADAR1 homodimer
PMID: 12618436
Leads on, in another pathway, to: Deamination at C6 position of adenosine in Editosome (ADAR1) (in C6 deamination of adenosine)

(3) Formation of ADAR2 homodimer
Equation: 2 ADARB1 → ADAR2 homodimer
Location: nucleoplasm
Where:
  ADAR2 homodimer = complex of 2 ADARB1
PMID: 12618436, 12840004
Leads to: step 4

(4) Binding of ADAR2 homodimer to dsRNA duplex
Equation: ADAR2 homodimer + dsRNA duplex → Editosome (ADAR2) complex
Location: nucleoplasm
Where:
  Editosome (ADAR2) complex = complex of ADAR2 homodimer, dsRNA duplex
PMID: 9149227
Leads on, in another pathway, to: Deamination at C6 position of adenosine in Editosome (ADAR2) (in C6 deamination of adenosine)

Participating genes (2): Adar, Adarb1